Organism: Physcomitrium patens
Source: MapMan bin assignment (PLAZA 5.0)

Genes assigned to this bin (2):
- LOC112283658 (succinate dehydrogenase [ubiquinone] flavoprotein subunit, mitochondrial)
- LOC112278452 (succinate dehydrogenase [ubiquinone] flavoprotein subunit, mitochondrial)

MapMan bin: Cellular respiration > tricarboxylic acid cycle > succinate dehydrogenase complex > components > flavoprotein component SDH1
Identifier: 2.3.6.1.1
Parent bin: Cellular respiration > tricarboxylic acid cycle > succinate dehydrogenase complex > components
